# Starch and sucrose metabolism - Natrinema versiforme
KEGG pathway nvr00500
Organism: Natrinema versiforme (Prokaryotes > Archaea > Methanobacteriota > Natrinema)
The steps and any description are KEGG's general ones. This genome's genes are matched to them by orthology.
Class: Metabolism > Carbohydrate metabolism

[Reactions]
D-Glucose 1-phosphate <=> D-Glucose 6-phosphate (R08639, EC 5.4.2.2). Catalysed by phosphomannomutase / phosphoglucomutase: glmM (FEJ81_00460).
D-Glucose => D-Glucose 6-phosphate. ATP + D-Glucose <=> ADP + D-Glucose 6-phosphate (R00299, EC 2.7.1.2). Catalysed by glucokinase: FEJ81_03585.
D-Glucose 6-phosphate <=> D-Fructose 6-phosphate (R00771, EC 5.3.1.9). Catalysed by glucose-6-phosphate isomerase: FEJ81_02165.
UDP-glucose + D-Glucose 6-phosphate => alpha,alpha'-Trehalose 6-phosphate. UDP-glucose + alpha-D-Glucose 6-phosphate <=> UDP + alpha,alpha'-Trehalose 6-phosphate (R02737, EC 2.4.1.15). Catalysed by trehalose 6-phosphate synthase: FEJ81_06815.
alpha,alpha'-Trehalose 6-phosphate => alpha,alpha-Trehalose. alpha,alpha'-Trehalose 6-phosphate + H2O <=> alpha,alpha-Trehalose + Orthophosphate (R02778, EC 3.1.3.12). Catalysed by trehalose 6-phosphate phosphatase: otsB (FEJ81_06810).
Cellobiose => D-Glucose. Cellobiose + H2O <=> 2 D-Glucose (R00306, EC 3.2.1.21). Catalysed by beta-glucosidase: FEJ81_07500.
Cellodextrin => Cellobiose + D-Glucose. Cellodextrin + (n-2) H2O <=> (n-2) D-Glucose + Cellobiose (R02887, EC 3.2.1.21). Catalysed by beta-glucosidase: FEJ81_07500.
Starch => D-Glucose. Starch + H2O <=> D-Glucose + Starch (R01790, EC 3.2.1.3). Catalysed by glucan 1,4-alpha-glucosidase: FEJ81_22300, FEJ81_22315, FEJ81_22370.
Dextrin => D-Glucose. Dextrin + H2O <=> D-Glucose + Dextrin (R01791, EC 3.2.1.10, 3.2.1.3). Catalysed by oligo-1,6-glucosidase: FEJ81_22320; glucan 1,4-alpha-glucosidase: FEJ81_22300, FEJ81_22315, FEJ81_22370.
Sucrose => D-Glucose + D-Fructose. Sucrose + H2O <=> D-Fructose + D-Glucose (R00801, EC 3.2.1.10). Catalysed by oligo-1,6-glucosidase: FEJ81_22320.
D-Fructose => D-Fructose 6-phosphate. ATP + D-Fructose <=> ADP + D-Fructose 6-phosphate (R00760, EC 2.7.1.4). Catalysed by fructokinase: FEJ81_11100.
Isomaltose => D-Glucose. Isomaltose + H2O <=> alpha-D-Glucose + D-Glucose (R01718, EC 3.2.1.10). Catalysed by oligo-1,6-glucosidase: FEJ81_22320.
beta-D-Glucoside => D-Glucose. beta-D-Glucoside + H2O <=> D-Glucose + ROH (R03527, EC 3.2.1.21). Catalysed by beta-glucosidase: FEJ81_07500.
